Protein lipoylation via exogenous pathway in Chelonia mydas

Class: Protein modification. Proteins placed by automatic annotation (unreviewed entries).

Sub-pathway: protein N(6)-(lipoyl)lysine from lipoate
Step 2 of 2: lipoyl amidotransferase (EC 2.3.1.200). Genes: UY3_15777 (M7B4W3)
  N(6)-[(R)-lipoyl]-L-lysyl-[glycine-cleavage complex H protein] + L-lysyl-[lipoyl-carrier protein] = L-lysyl-[glycine-cleavage complex H protein] + N(6)-[(R)-lipoyl]-L-lysyl-[lipoyl-carrier protein] [RHEA:16413]
  (R)-lipoyl-5'-AMP + L-lysyl-[lipoyl-carrier protein] = N(6)-[(R)-lipoyl]-L-lysyl-[lipoyl-carrier protein] + AMP + 2 H(+) [RHEA:20473]
